Nucleotide Salvage Pathway in Borrelia turicatae 91E135
Subsystem of EMBL GEMs Borrelia turicatae 91E135, a genome-scale metabolic model of Borrelia turicatae 91E135. It holds 44 reactions and 20 genes.
The model file names no subsystems; reactions are grouped by the subsystem or pathway that their identifiers have in BiGG, VMH, KEGG or MetaCyc, so a group may be only a fragment of its pathway.

1. Adenine deaminase (ADD), EC 3.5.4.2
   Adenine + H+ + H2O => Hypoxanthine + Ammonium  (cytosol)
   Genes: WP_088895106.1

2. Hypoxanthine phosphoribosyltransferase (Hypoxanthine) (HXPRT), EC 2.4.2.8
   Hypoxanthine + 5-Phospho-alpha-D-ribose 1-diphosphate => IMP + Diphosphate  (cytosol)
   Genes: WP_011772063.1 or WP_011772369.1

3. Adenylate kinase (ADK1), EC 2.7.4.3
   AMP + ATP <=> 2 ADP  (cytosol)
   Genes: WP_011772364.1

4. Adenine phosphoribosyltransferase (ADPT), EC 2.4.2.8
   Adenine + 5-Phospho-alpha-D-ribose 1-diphosphate => AMP + Diphosphate  (cytosol)
   Genes: WP_041178533.1

5. ATP amine hydrolysis (spontaneous) (ATPHs), EC 3.5.4.18
   ATP + H+ + H2O => ITP + Ammonium  (cytosol)
   Genes: none (spontaneous)

6. Nucleoside-triphosphatase (ITP) (NTP10), EC 3.6.1.5
   H2O + ITP => H+ + IDP + Phosphate  (cytosol)
   Genes: WP_011772059.1

7. Nucleoside triphosphate pyrophosphorylase (itp) (NTPP9), EC 3.6.1.8
   H2O + ITP => H+ + IMP + Diphosphate  (cytosol)
   Genes: WP_011772203.1

8. Cytidylate kinase (CMP) (CYTK1), EC 2.7.4.25
   ATP + CMP <=> ADP + CDP  (cytosol)
   Genes: WP_011772089.1 or WP_011772753.1

9. Nucleoside-diphosphate kinase (ATP:CDP) (NDPK3), EC 2.7.4.6
   ATP + CDP <=> ADP + CTP  (cytosol)
   Genes: WP_011772410.1

10. Nucleoside-triphosphatase (CTP) (NTP5), EC 3.6.1.5
   CTP + H2O => CDP + H+ + Phosphate  (cytosol)
   Genes: WP_011772059.1

11. Cytidylate kinase (dCMP) (CYTK2), EC 2.7.4.25
   ATP + DCMP <=> ADP + DCDP  (cytosol)
   Genes: WP_011772089.1 or WP_011772753.1

12. Nucleoside-diphosphate kinase (ATP:dCDP) (NDPK7), EC 2.7.4.6
   ATP + DCDP <=> ADP + DCTP  (cytosol)
   Genes: WP_011772410.1

13. Deoxyadenylate kinase (DADK), EC 2.7.4.3
   ATP + DAMP <=> ADP + DADP  (cytosol)
   Genes: WP_011772364.1 or WP_088895048.1

14. Nucleoside-diphosphate kinase (ATP:dADP) (NDPK8), EC 2.7.4.6
   ATP + DADP <=> ADP + DATP  (cytosol)
   Genes: WP_011772410.1

15. Deoxycytidine deaminase (DCYTD), EC 3.5.4.5
   Deoxycytidine + H+ + H2O => Deoxyuridine + Ammonium  (cytosol)
   Genes: WP_011772556.1

16. Deoxyuridine kinase (ATP:Deoxyuridine) (DURIK1), EC 2.7.1.21
   ATP + Deoxyuridine => ADP + DUMP + H+  (cytosol)
   Genes: WP_041178590.1

17. Uridylate kinase (dUMP) (URIDK2r), EC 2.7.4.9
   ATP + DUMP <=> ADP + DUDP  (cytosol)
   Genes: WP_011772089.1 or WP_011772514.1 or WP_011772726.1

18. Nucleoside-diphosphate kinase (ATP:dUDP) (NDPK6), EC 2.7.4.6
   ATP + DUDP <=> ADP + DUTP  (cytosol)
   Genes: WP_011772410.1

19. Diguanylate cyclase (DGUNC)
   2 GTP => 2 Diphosphate + Cyclic diguanosine monophosphate  (cytosol)
   Genes: WP_011772315.1 or WP_011772366.1

20. GTP amine hydrolysis (spontaneous) (GTPHs)
   GTP + H+ + H2O => Ammonium + XTP  (cytosol)
   Genes: none (spontaneous)

21. Nucleoside triphosphate pyrophosphorylase (xtp) (NTPP11), EC 3.6.1.66
   H2O + XTP => H+ + Diphosphate + Xanthosine 5'-phosphate  (cytosol)
   Genes: WP_011772203.1

22. Guanine phosphoribosyltransferase (GUAPRT), EC 2.4.2.8
   Guanine + 5-Phospho-alpha-D-ribose 1-diphosphate => GMP + Diphosphate  (cytosol)
   Genes: WP_011772063.1 or WP_011772369.1 or WP_041178533.1

23. Guanylate kinase (GMP:ATP) (GK1), EC 2.7.4.8
   ATP + GMP <=> ADP + GDP  (cytosol)

24. Linear diguanylate phosphodiesterase (LDGUNPD)
   H2O + 5-Phosphoguanylyl(3->5)guanosine => 2 GMP + H+  (cytosol)

25. Nucleoside-diphosphate kinase (ATP:GDP) (NDPK1), EC 2.7.4.6
   ATP + GDP <=> ADP + GTP  (cytosol)
   Genes: WP_011772410.1

26. Nucleoside-diphosphate kinase (ATP:UDP) (NDPK2), EC 2.7.4.6
   ATP + UDP <=> ADP + UTP  (cytosol)
   Genes: WP_011772410.1

27. Nicotinate-nucleotide adenylyltransferase (NNATr), EC 2.7.7.18
   ATP + H+ + Nicotinate D-ribonucleotide <=> Deamino-NAD+ + Diphosphate  (cytosol)
   Genes: WP_011772714.1

28. 5'-nucleotidase (CMP) (NTD4), EC 3.1.3.91
   CMP + H2O => Cytidine + Phosphate  (cytosol)

29. Cytidine deaminase (CYTD), EC 3.5.4.5
   Cytidine + H+ + H2O => Ammonium + Uridine  (cytosol)
   Genes: WP_011772556.1

30. Uridine kinase  ATPUridine (URIK1), EC 2.7.1.48
   ATP + Uridine => ADP + H+ + UMP  (cytosol)
   Genes: WP_011771979.1

31. UMP kinase (UMPK), EC 2.7.4.4
   ATP + UMP <=> ADP + UDP  (cytosol)
   Genes: WP_011772089.1 or WP_011772514.1 or WP_011772753.1

32. Uridine kinase (GTP:Uridine) (URIK2), EC 2.7.1.48
   GTP + Uridine => GDP + H+ + UMP  (cytosol)
   Genes: WP_011771979.1

33. ATP:cytidine 5'-phosphotransferase (CYTDK1), EC 2.7.1.48
   ATP + Cytidine => ADP + CMP + H+  (cytosol)
   Genes: WP_011771979.1

34. Cytidine kinase (GTP) (CYTDK2), EC 2.7.1.48
   Cytidine + GTP => CMP + GDP + H+  (cytosol)
   Genes: WP_011771979.1

35. 5'-nucleotidase (AMP) (NTD7), EC 3.1.3.5
   AMP + H2O => Adenosine + Phosphate  (cytosol)

36. Adenosine kinase (ADNK1), EC 2.7.1.74
   Adenosine + ATP => ADP + AMP + H+  (cytosol)
   Genes: WP_011772193.1

37. Nucleoside-triphosphatase (GTP) (NTP3), EC 3.6.5.6
   GTP + H2O => GDP + H+ + Phosphate  (cytosol)
   Genes: WP_011772059.1

38. Ribonucleoside-diphosphate reductase (GDP) (RNDR2), EC 1.17.4.1
   GDP + Reduced thioredoxin => DGDP + H2O + Oxidized thioredoxin  (cytosol)

39. Nucleoside-diphosphate kinase (ATP:dGDP) (NDPK5), EC 2.7.4.6
   ATP + DGDP <=> ADP + DGTP  (cytosol)
   Genes: WP_011772410.1

40. Xanthine phosphoribosyltransferase (XPPT), EC 2.4.2.8
   5-Phospho-alpha-D-ribose 1-diphosphate + Xanthine => Diphosphate + Xanthosine 5'-phosphate  (cytosol)
   Genes: WP_011772063.1

41. DTMP kinase (DTMPK), EC 2.7.4.9
   ATP + DTMP <=> ADP + DTDP  (cytosol)
   Genes: WP_011772726.1

42. Nucleoside-diphosphate kinase (ATP:dTDP) (NDPK4), EC 2.7.4.6
   ATP + DTDP <=> ADP + DTTP  (cytosol)
   Genes: WP_011772410.1

43. 5'-nucleotidase (dTMP) (NTD5), EC 3.1.3.89
   DTMP + H2O => Phosphate + Thymidine  (cytosol)

44. Thymidine kinase (ATP:thymidine) (TMDK1), EC 2.7.1.21
   ATP + Thymidine => ADP + DTMP + H+  (cytosol)
   Genes: WP_011772726.1 or WP_041178590.1

Genes: WP_088895106.1, WP_011772364.1, WP_011772193.1, WP_041178533.1, WP_011772556.1, WP_011771979.1, WP_011772089.1, WP_011772753.1, WP_088895048.1, WP_011772315.1, WP_011772366.1, WP_011772726.1, WP_041178590.1, WP_011772063.1, WP_011772369.1, WP_011772410.1, WP_011772714.1, WP_011772059.1, WP_011772203.1, WP_011772514.1